# Protein homeostasis > autophagy > nucleation complexes > auxiliary ATG6-stability component TRAF1

Organism: Lolium perenne
Source: MapMan bin assignment (PLAZA 5.0)

Genes assigned to this bin (3):
- V3.Lp_chr5_0G1442
- V3.Lp_chr1_0G17260
- V3.Lp_chr3_0G19600

Identifier: 19.3.2.3
Parent bin: Protein homeostasis > autophagy > nucleation complexes
